AGORA2 Escherichia coli ERR2221250: Tyrosine metabolism
Organism: Escherichia coli ERR2221250
3 reactions and 4 genes.

1. prephenate dehydrogenase (PPND), EC 1.3.1.12
   NAD+ + Prephenate -> 3-(4-hydroxyphenyl)pyruvate + CO2 + NADH  (cytosol)
   Genes: ERR2221250.contigs.RAST.CDS.708

2. Tyrosine Transaminase (TYRTA), EC 2.6.1.1, 2.6.1.5, 2.6.1.57, 2.6.1.9
   2-Oxoglutarate + L-tyrosine <-> 3-(4-hydroxyphenyl)pyruvate + L-glutamate  (cytosol)
   Genes: ERR2221250.contigs.RAST.CDS.3698 or ERR2221250.contigs.RAST.CDS.3056 or (unknown gene and ERR2221250.contigs.RAST.CDS.508)

3. PrephenateNADP+ oxidoreductase(decarboxylating) (PPND2), EC 1.3.1.13
   NADP+ + Prephenate -> 3-(4-hydroxyphenyl)pyruvate + CO2 + NADPH  (cytosol)
   Genes: ERR2221250.contigs.RAST.CDS.708